Organism: Nostocoides jenkinsii Ben 74. Proteins placed by automatic annotation (unreviewed entries).

Sub-pathway: CO(2) and NH(3) from urea (urease route)
Step 1 of 1: urease (EC 3.5.1.5). Genes: ureC (BN13_500052, A0A077MBH0)
  urea + 2 H2O + H(+) = hydrogencarbonate + 2 NH4(+) [RHEA:20557]

Pathway: urea degradation (nitrogen metabolism) in Nostocoides jenkinsii Ben 74.
